Organism: Tepidibacillus decaturensis. Proteins placed by automatic annotation (unreviewed entries).

Sub-pathway: formate from pyruvate
Step 1 of 1: formate C-acetyltransferase (EC 2.3.1.54). Genes: U473_01190 (A0A135L7J8)
  formate + acetyl-CoA = pyruvate + CoA [RHEA:11844]

Pathway: pyruvate fermentation (fermentation) in Tepidibacillus decaturensis.
